Organism: Lactococcus lactis 1064-C11
Source: Lactococcus_lactis_1064_C11_PGDB PathoLogic 1.0 (computationally predicted pathway/genome database)

Reaction steps:
1. L-cysteine + an unsulfurated [sulfur carrier] => L-alanine + a sulfurated [sulfur carrier] (EC 2.8.1.7)
   enzyme: Cysteine desulfurase SufS, encoded by sufS (PPHIGDPK_00065)
   enzyme: Cysteine desulfurase IscS, encoded by iscS_1 (PPHIGDPK_00849), iscS_2 (PPHIGDPK_02372)

Genes (3): sufS, iscS_1, iscS_2

Pathway name: L-alanine biosynthesis III

Identifier: PWY0-1021
Pathway class: L-alanine Biosynthesis
Evidence: computational
